A KEGG organism pathway
Organism: Mycobacterium hainanense (Prokaryotes > Bacteria > Actinomycetota > Mycobacterium)
The steps and any description are KEGG's general ones. This genome's genes are matched to them by orthology.
Only part of this genome's gene assignments is listed here.

[Reactions]
- Daidzin => Daidzein. Daidzin + H2O <=> Daidzein + beta-D-Glucose (R13051, EC 3.2.1.21). Catalysed by beta-glucosidase: ACEL92_25890.
- Genistin => Genistein. Genistin + H2O <=> Genistein + beta-D-Glucose (R13052, EC 3.2.1.21). Catalysed by beta-glucosidase: ACEL92_25890.
- Isoquercitrin => Quercetin. Isoquercitrin + H2O <=> Quercetin + beta-D-Glucose (R13065, EC 3.2.1.21). Catalysed by beta-glucosidase: ACEL92_25890.
- Naringenin 7-O-beta-D-glucoside => Naringenin. Naringenin 7-O-beta-D-glucoside + H2O <=> Naringenin + beta-D-Glucose (R13081, EC 3.2.1.21). Catalysed by beta-glucosidase: ACEL92_25890.

The pathway described above: Degradation of flavonoids - Mycobacterium hainanense
KEGG pathway mhaf00946
Class: Metabolism > Biosynthesis of other secondary metabolites
